Pyrimidine metabolism in Bacillus wakoensis JCM 9140
Subsystem of EMBL GEMs Bacillus wakoensis JCM 9140, a genome-scale metabolic model of Bacillus wakoensis JCM 9140. It holds 4 reactions and 3 genes.
The model file names no subsystems; reactions are grouped by the subsystem or pathway that their identifiers have in BiGG, VMH, KEGG or MetaCyc, so a group may be only a fragment of its pathway.

- DCMP + H+ + H2O <-> DUMP + Ammonium in the cytosol. DCMP deaminase (EC 3.5.4.12), encoded by WP_034747728.1.
- Cytosine + Alpha-D-Ribose 1-phosphate -> Cytidine + Phosphate in the cytosol. Pyrimidine-nucleoside phosphorylase (cytosine) (EC 2.4.2.2), encoded by WP_034743925.1.
- Cytidine + ITP -> CMP + H+ + IDP in the cytosol. ITP:cytidine 5'-phosphotransferase (EC 2.7.1.48), encoded by WP_034746907.1.
- ITP + Uridine -> H+ + IDP + UMP in the cytosol. Uridine kinase (ITP:Uridine) (EC 2.7.1.48), encoded by WP_034746907.1.